Organism: Physcomitrium patens
Source: MapMan bin assignment (PLAZA 5.0)

Genes assigned to this bin (3):
- Pp3c15_3450
- LOC112287018 (enhancer of mRNA-decapping protein 4)
- LOC112292821 (enhancer of mRNA-decapping protein 4)

MapMan bin: RNA processing > RNA surveillance > mRNA deadenylation-dependent decay > mRNA decapping complex > scaffold component VCS
Identifier: 16.4.2.2.4
Parent bin: RNA processing > RNA surveillance > mRNA deadenylation-dependent decay > mRNA decapping complex
